Methylamine degradation in Coraliomargarita sinensis

Class: One-carbon metabolism. Proteins placed by automatic annotation (unreviewed entries).

Other members. Genes: DDZ13_14270 (A0A317ZGQ9)
